Pathway: Glyoxylate and dicarboxylate metabolism - Kytococcus sedentarius
KEGG pathway kse00630
Organism: Kytococcus sedentarius (Prokaryotes > Bacteria > Actinomycetota > Kytococcus)
Genes are placed on KEGG's reference pathway by orthology. The organism may not use every step.
Class: Metabolism > Carbohydrate metabolism

[Propanoyl-CoA metabolism, propanoyl-CoA => succinyl-CoA (module M00741, complete in this genome)]
Step 1: Propanoyl-CoA => (S)-Methylmalonyl-CoA. ATP + Propanoyl-CoA + HCO3- <=> ADP + Orthophosphate + (S)-Methylmalonyl-CoA (R01859, EC 6.4.1.3). Catalysed by acetyl-CoA/propionyl-CoA/long-chain acyl-CoA carboxylase, biotin carboxylase, biotin carboxyl carrier protein: Ksed_08190; acetyl-CoA/propionyl-CoA carboxylase carboxyl transferase subunit: Ksed_11990; propionyl-CoA/long-chain acyl-CoA carboxylase carboxyl transferase subunit: Ksed_08340; acyl-CoA carboxylase epsilon subunit: Ksed_08330.
Step 2: (S)-Methylmalonyl-CoA => (R)-Methylmalonyl-CoA. (R)-Methylmalonyl-CoA <=> (S)-Methylmalonyl-CoA (R02765, EC 5.1.99.1). Catalysed by methylmalonyl-CoA/ethylmalonyl-CoA epimerase: Ksed_09410.
Step 3: (R)-Methylmalonyl-CoA <=> Succinyl-CoA (R00833, EC 5.4.99.2). Catalysed by methylmalonyl-CoA mutase: Ksed_22170, Ksed_22180.

[Glyoxylate cycle (module M00012, partly present)]
Step 1: Acetyl-CoA + Oxaloacetate <=> Citrate. Citrate + CoA <=> Acetyl-CoA + H2O + Oxaloacetate (R00351, EC 2.3.3.1). Catalysed by citrate synthase: Ksed_19470.
Step 2: Citrate <=> cis-Aconitate. Citrate <=> cis-Aconitate + H2O (R01325, EC 4.2.1.3). Catalysed by aconitate hydratase: Ksed_15750.
Step 3: cis-Aconitate <=> Isocitrate. Isocitrate <=> cis-Aconitate + H2O (R01900, EC 4.2.1.3). Catalysed by aconitate hydratase: Ksed_15750.
Step 4: Isocitrate => Glyoxylate. Reaction R00479. No gene is listed for this step.
Step 5: Acetyl-CoA + Glyoxylate => (S)-Malate. Reaction R00472 or R00473 then R10612. No gene is listed for this step.
Step 6: (S)-Malate <=> Oxaloacetate. (S)-Malate + NAD+ <=> Oxaloacetate + NADH + H+ (R00342, EC 1.1.1.37). Catalysed by malate dehydrogenase: Ksed_07840.

[Further reactions]
- Acetyl-CoA => Acetoacetyl-CoA. 2 Acetyl-CoA <=> CoA + Acetoacetyl-CoA (R00238, EC 2.3.1.9). Catalysed by acetyl-CoA C-acetyltransferase: Ksed_09440, Ksed_07120, Ksed_21250.
- (2S)-Ethylmalonyl-CoA <=> (2R)-Ethylmalonyl-CoA (R09979, EC 5.1.99.1). Catalysed by methylmalonyl-CoA/ethylmalonyl-CoA epimerase: Ksed_09410.
- Glycolate + Oxygen <=> Glyoxylate + Hydrogen peroxide (R00475, EC 1.1.3.15). Catalysed by glycolate dehydrogenase FAD-linked subunit: Ksed_22220.
- Hydrogen peroxide => Oxygen. 2 Hydrogen peroxide <=> Oxygen + 2 H2O (R00009, EC 1.11.1.6). Catalysed by catalase: Ksed_09640, Ksed_00480.
- Glycine => L-Serine. 5,10-Methylenetetrahydrofolate + Glycine + H2O <=> Tetrahydrofolate + L-Serine (R00945, EC 2.1.2.1). Catalysed by glycine hydroxymethyltransferase: Ksed_18300.
- Glycine => Ammonia. Glycine + Tetrahydrofolate + NAD+ <=> 5,10-Methylenetetrahydrofolate + Ammonia + CO2 + NADH + H+ (R01221, EC 1.4.1.27). Catalysed by glycine cleavage system P protein (glycine dehydrogenase): Ksed_14930; dihydrolipoyl dehydrogenase: Ksed_06120, Ksed_16340; glycine cleavage system T protein (aminomethyltransferase): Ksed_16310; glycine cleavage system H protein: Ksed_14980.
- Formate <=> CO2. Formate + NAD+ <=> H+ + CO2 + NADH (R00519, EC 1.17.1.9). Catalysed by formate dehydrogenase major subunit: Ksed_04190, Ksed_04200; formate dehydrogenase iron-sulfur subunit: Ksed_04210.
- 2-Oxoglutarate + Glyoxylate => 2-Hydroxy-3-oxoadipate. 2-Hydroxy-3-oxoadipate + CO2 <=> 2-Oxoglutarate + Glyoxylate (R00474, EC 2.2.1.5). Catalysed by multifunctional 2-oxoglutarate metabolism enzyme: Ksed_18450.
- Glycolate => Glyoxylate. Glycolate + Acceptor <=> Glyoxylate + Reduced acceptor (R00476, EC 1.1.99.14). Catalysed by glycolate dehydrogenase FAD-linked subunit: Ksed_22220.
- L-Glutamate => L-Glutamine. ATP + L-Glutamate + Ammonia <=> ADP + Orthophosphate + L-Glutamine (R00253, EC 6.3.1.2). Catalysed by glutamine synthetase: Ksed_12210, Ksed_16410.
- D-Glycerate => 2-Phospho-D-glycerate. D-Glycerate + ATP <=> 2-Phospho-D-glycerate + ADP (R08572, EC 2.7.1.165). Catalysed by glycerate 2-kinase: Ksed_14280.
- Acetate => Acetyl-CoA. ATP + Acetate + CoA <=> AMP + Diphosphate + Acetyl-CoA (R00235, EC 6.2.1.1). Catalysed by acetyl-CoA synthetase: Ksed_01080, Ksed_15890.

[Compounds on the reference map, across all species]
Oxygen; CO2; Ammonia; Pyruvate; Acetyl-CoA; L-Glutamate; 2-Oxoglutarate; Hydrogen peroxide; Acetate; Oxaloacetate; Glycine; Succinate; Glyoxylate; Formate; L-Glutamine; L-Serine; Succinyl-CoA; Propanoyl-CoA; Glycerone phosphate; Butanoyl-CoA; (S)-Malate; Citrate; Glycolate; Hydroxypyruvate; 3-Phospho-D-glycerate; Oxalate; D-Glycerate; Glycolaldehyde; Isocitrate; Oxalyl-CoA; Acetoacetyl-CoA; cis-Aconitate; meso-Tartaric acid; 2-Phospho-D-glycerate; (S)-Methylmalonyl-CoA; Formyl-CoA; Crotonoyl-CoA; Pentanoyl-CoA; (R,R)-Tartaric acid; Dihydroxyfumarate; 2-Phosphoglycolate; 4-Hydroxy-2-oxoglutarate; 2-Hydroxy-3-oxopropanoate; D-Ribulose 1,5-bisphosphate; (R)-Methylmalonyl-CoA; Ethylene glycol; Mesaconate; 3-Ethylmalate; 3-Oxalomalate; 3-Propylmalate; Formyl phosphate; 2-Hydroxy-3-oxoadipate; 2-Hydroxy-3-oxosuccinate; trans-2,3-Epoxysuccinate; (R)-3-Hydroxybutanoyl-CoA; L-threo-3-Methylaspartate; L-Malyl-CoA; L-erythro-3-Methylmalyl-CoA; 2-Methylfumaryl-CoA; N-Formylderivatives; (2S)-Ethylmalonyl-CoA; (2S)-Methylsuccinyl-CoA; (2R)-Ethylmalonyl-CoA; D-Ribulose 1-phosphate

[Modules complete in this genome]
- Propanoyl-CoA metabolism, propanoyl-CoA => succinyl-CoA (M00741)
- Glycine cleavage system (M00621)

[Related pathways]
- Glycolysis / Gluconeogenesis; Citrate cycle (TCA cycle); Pentose phosphate pathway; Ascorbate and aldarate metabolism; Fatty acid degradation; Purine metabolism; Alanine, aspartate and glutamate metabolism; Glycine, serine and threonine metabolism; Pyruvate metabolism; Carbon fixation by Calvin cycle; Vitamin B6 metabolism; Nitrogen metabolism
